Non-homologous end joining
Canis familiaris pathway, WikiPathways WP438
This pathway was inferred from Homo sapiens pathway WP438.gpml (WP438_r137260) with a 100.0% conversion rate.
Classified as: DNA repair pathway; non-homologous end joining pathway of double-strand break repair

Non-homologous end joining (NHEJ) is a pathway that repairs double-strand breaks in DNA. NHEJ is referred to as "non-homologous" because the break ends are directly ligated without the need for a homologous template, in contrast to homologous recombination, which requires a homologous sequence to guide repair. NHEJ involves binding of the KU heterodimer to double-stranded DNA ends, recruitment of DNA-PKcs (MRX complex in yeast), processing of ends, and recruitment of the DNA ligase IV (LIG4)-XRCC4 complex, which brings about ligation.

NHEJ typically utilizes short homologous DNA sequences called microhomologies to guide repair. These microhomologies are often present in single-stranded overhangs on the ends of double-strand breaks. When the overhangs are perfectly compatible, NHEJ usually repairs the break accurately. Imprecise repair leading to loss of nucleotides can also occur, but is much more common when the overhangs are not compatible. Inappropriate NHEJ can lead to translocations and telomere fusion, hallmarks of tumor cells. NHEJ is evolutionarily conserved throughout all kingdoms of life and is the predominant double-strand break repair pathway in mammalian cells.

Adapted from Wikipedia, KEGG, and REPAIRtoire.

This pathway is part the CPTAC Assay Portal.


Members (10): PRKDC, WRN, XRCC5, XRCC6, LIG4, XRCC4, NHEJ1, POLL, POLM, DCLRE1C

Diagram labels: Double-strand break; End binding; Auto-phosphorylation and end processing; Alt 1: Processing with Artemis; Alt 3: Processing with polymerase lambda; Alt 2: Processing with polymerase mu; Gap filling; Ligation
References:
- REPAIRtoire Nonhomologous end-joining REPAIRtoire. URL https://repairtoire.genesilico.pl/Pathway/8/
- KEGG https://www.genome.jp/dbget-bin/www_bget?pathway+hsa03450. KEGG Pathway hsa03450
- Wyman C et al. (2006) DNA double-strand break repair: all's well that ends well. Annu Rev Genet. PMID 16895466